Pathway: Tryptophan metabolism - Oceanobacillus iheyensis
KEGG pathway oih00380
Organism: Oceanobacillus iheyensis (Prokaryotes > Bacteria > Bacilli > Oceanobacillus)
Genes are placed on KEGG's reference pathway by orthology. The organism may not use every step.
Class: Metabolism > Amino acid metabolism

Reactions:
* L-Tryptophan => L-Formylkynurenine. L-Tryptophan + Oxygen <=> L-Formylkynurenine (R00678, EC 1.13.11.11). Catalysed by tryptophan 2,3-dioxygenase: OB0754.
* L-Formylkynurenine => L-Kynurenine. L-Formylkynurenine + H2O <=> Formate + L-Kynurenine (R01959, EC 3.5.1.9). Catalysed by arylformamidase: OB0755.
* 3-Hydroxy-L-kynurenine => 3-Hydroxyanthranilate. 3-Hydroxy-L-kynurenine + H2O <=> 3-Hydroxyanthranilate + L-Alanine (R02668, EC 3.7.1.3). Catalysed by kynureninase: OB0756.
* 3-Hydroxyanthranilate => Cinnavalininate. 2 3-Hydroxyanthranilate + 4 Oxygen <=> Cinnavalininate + 2 Superoxide + 2 Hydrogen peroxide + 2 H+ (R02670, EC 1.11.1.6). Catalysed by catalase: OB3262, OB0435, OB0633, katB (OB2659), OB2782.
* Indole-3-acetaldehyde => Indole-3-acetate. Indole-3-acetaldehyde + NAD+ + H2O <=> Indole-3-acetate + NADH + H+ (R02678, EC 1.2.1.3). Catalysed by aldehyde dehydrogenase (NAD+): OB0222, OB0484, OB1857.
* L-Tryptophan => Indolepyruvate. L-Tryptophan + H2O + Oxygen <=> Indolepyruvate + Ammonia + Hydrogen peroxide (R00677, EC 1.4.3.2). Catalysed by L-amino-acid oxidase: OB1296.
* (Indol-3-yl)acetamide => Indole-3-acetate. (Indol-3-yl)acetamide + H2O <=> Indole-3-acetate + Ammonia (R03096, EC 3.5.1.4). Catalysed by amidase: OB0711.
* L-Formylkynurenine => Formylanthranilate. L-Formylkynurenine + H2O <=> Formylanthranilate + L-Alanine (R03936, EC 3.7.1.3). Catalysed by kynureninase: OB0756.
* Formylanthranilate => Anthranilate. Formylanthranilate + H2O <=> Formate + Anthranilate (R00988, EC 3.5.1.9). Catalysed by arylformamidase: OB0755.
* L-Kynurenine => Anthranilate. L-Kynurenine + H2O <=> Anthranilate + L-Alanine (R00987, EC 3.7.1.3). Catalysed by kynureninase: OB0756.
* 3-Hydroxykynurenamine => 4,8-Dihydroxyquinoline. 3-Hydroxykynurenamine + Oxygen <=> 4,8-Dihydroxyquinoline + Ammonia + Hydrogen peroxide (R04907, EC 1.4.3.4). Catalysed by monoamine oxidase: OB1296.
* 2-Oxoadipate => Glutaryl-CoA. 2-Oxoadipate + CoA + NAD+ <=> Glutaryl-CoA + CO2 + NADH + H+ (R01933, EC 1.2.1.-). Catalysed by dihydrolipoyl dehydrogenase: OB1867, pdhD (OB1415); 2-oxoglutarate dehydrogenase E2 component (dihydrolipoamide succinyltransferase): OB1090.
* Acetoacetyl-CoA => Acetyl-CoA. 2 Acetyl-CoA <=> CoA + Acetoacetyl-CoA (R00238, EC 2.3.1.9). Catalysed by acetyl-CoA C-acetyltransferase: OB0689, OB3013, OB2632, OB0676.
* 5-Hydroxy-N-formylkynurenine => 5-Hydroxykynurenine. 5-Hydroxy-N-formylkynurenine + H2O <=> 5-Hydroxykynurenine + Formate (R04911, EC 3.5.1.9). Catalysed by arylformamidase: OB0755.
* 5-Hydroxykynurenamine => 4,6-Dihydroxyquinoline. 5-Hydroxykynurenamine + H2O + Oxygen <=> 4,6-Dihydroxyquinoline + Ammonia + Hydrogen peroxide + H2O (R04908, EC 1.4.3.4). Catalysed by monoamine oxidase: OB1296.
* Serotonin => 5-Hydroxyindoleacetaldehyde. Serotonin + H2O + Oxygen <=> 5-Hydroxyindoleacetaldehyde + Ammonia + Hydrogen peroxide (R02908, EC 1.4.3.4). Catalysed by monoamine oxidase: OB1296.
* 5-Hydroxyindoleacetaldehyde => 5-Hydroxyindoleacetate. 5-Hydroxyindoleacetaldehyde + NAD+ + H2O <=> 5-Hydroxyindoleacetate + H+ + NADH (R04903, EC 1.2.1.3). Catalysed by aldehyde dehydrogenase (NAD+): OB0222, OB0484, OB1857.
* Tryptamine => Indole-3-acetaldehyde. Tryptamine + H2O + Oxygen <=> Indole-3-acetaldehyde + Ammonia + Hydrogen peroxide (R02173, EC 1.4.3.4). Catalysed by monoamine oxidase: OB1296.
